Protein glycosylation in Talaromyces pinophilus

Class: Protein modification. Proteins placed by automatic annotation (unreviewed entries).

Member: UDP-N-acetylglucosamine--dolichyl-phosphate N-acetylglucosaminephosphotransferase (EC 2.7.8.15). Genes: TCE0_022f06645 (A0A6V8H7H9)
  a di-trans,poly-cis-dolichyl phosphate + UDP-N-acetyl-alpha-D-glucosamine = an N-acetyl-alpha-D-glucosaminyl-diphospho-di-trans,poly-cis-dolichol + UMP [RHEA:13289]
Member: dolichyldiphosphatase (EC 3.6.1.43). Genes: TCE0_034r11736 (A0A6V8HI27)
  a di-trans,poly-cis-dolichyl diphosphate + H2O = a di-trans,poly-cis-dolichyl phosphate + phosphate + H(+) [RHEA:14385]
Member: dolichyl-phosphate-mannose--protein mannosyltransferase (EC 2.4.1.109). Genes: TCE0_033r09688 (A0A6V8HE27), TCE0_060f18883 (A0A6V8HPZ1)
  a di-trans,poly-cis-dolichyl beta-D-mannosyl phosphate + L-seryl-[protein] = 3-O-(alpha-D-mannosyl)-L-seryl-[protein] + a di-trans,poly-cis-dolichyl phosphate + H(+) [RHEA:17377]
  a di-trans,poly-cis-dolichyl beta-D-mannosyl phosphate + L-threonyl-[protein] = 3-O-(alpha-D-mannosyl)-L-threonyl-[protein] + a di-trans,poly-cis-dolichyl phosphate + H(+) [RHEA:53396]
Member: dolichyl-phosphate beta-D-mannosyltransferase (EC 2.4.1.83). Genes: TCE0_034f11281 (A0A6V8HDP5)
  a di-trans,poly-cis-dolichyl phosphate + GDP-alpha-D-mannose = a di-trans,poly-cis-dolichyl beta-D-mannosyl phosphate + GDP [RHEA:21184]
Member: dolichyl-diphosphooligosaccharide--protein glycotransferase (EC 2.4.99.18). Genes: TCE0_033f09700 (A0A6V8HBN5)
  a di-trans,poly-cis-dolichyl diphosphooligosaccharide + L-asparaginyl-[protein] = N(4)-(oligosaccharide-(1->4)-N-acetyl-beta-D-glucosaminyl-(1->4)-N-acetyl-beta-D-glucosaminyl)-L-asparaginyl-[protein] + a di-trans,poly-cis-dolichyl diphosphate + H(+) [RHEA:22980]
Member: GDP-Man:Man1GlcNAc2-PP-dolichol alpha-1,3-mannosyltransferase (EC 2.4.1.132); GDP-Man:Man2GlcNAc2-PP-dolichol alpha-1,6-mannosyltransferase (EC 2.4.1.257). Genes: TCE0_015r02596 (A0A6V8H0G9)
  a beta-D-Man-(1->4)-beta-D-GlcNAc-(1->4)-alpha-D-GlcNAc-diphospho-di-trans,poly-cis-dolichol + GDP-alpha-D-mannose = an alpha-D-Man-(1->3)-beta-D-Man-(1->4)-beta-D-GlcNAc-(1->4)-alpha-D-GlcNAc-diphospho-di-trans,poly-cis-dolichol + GDP + H(+) [RHEA:29515]
  an alpha-D-Man-(1->3)-beta-D-Man-(1->4)-beta-D-GlcNAc-(1->4)-alpha-D-GlcNAc-diphospho-di-trans,poly-cis-dolichol + GDP-alpha-D-mannose = an alpha-D-Man-(1->3)-[alpha-D-Man-(1->6)]-beta-D-Man-(1->4)-beta-D-GlcNAc-(1->4)-alpha-D-GlcNAc-diphospho-di-trans,poly-cis-dolichol + GDP + H(+) [RHEA:29519]
Member: GDP-Man:Man3GlcNAc2-PP-dolichol alpha-1,2-mannosyltransferase (EC 2.4.1.131). Genes: TCE0_034r10159 (A0A6V8HD07)
  an alpha-D-Man-(1->3)-[alpha-D-Man-(1->6)]-beta-D-Man-(1->4)-beta-D-GlcNAc-(1->4)-alpha-D-GlcNAc-diphospho-di-trans,poly-cis-dolichol + 2 GDP-alpha-D-mannose = an alpha-D-Man-(1->2)-alpha-D-Man-(1->2)-alpha-D-Man-(1->3)-[alpha-D-Man-(1->6)]-beta-D-Man-(1->4)-beta-D-GlcNAc-(1->4)-alpha-D-GlcNAc-diphospho-di-trans,poly-cis-dolichol + 2 GDP + 2 H(+) [RHEA:29523]
Member: dolichyl-P-Man:Man5GlcNAc2-PP-dolichol alpha-1,3-mannosyltransferase (EC 2.4.1.258). Genes: TCE0_015r01880 (A0A6V8H536)
  an alpha-D-Man-(1->2)-alpha-D-Man-(1->2)-alpha-D-Man-(1->3)-[alpha-D-Man-(1->6)]-beta-D-Man-(1->4)-beta-D-GlcNAc-(1->4)-alpha-D-GlcNAc-diphospho-di-trans,poly-cis-dolichol + a di-trans,poly-cis-dolichyl beta-D-mannosyl phosphate = an alpha-D-Man-(1->2)-alpha-D-Man-(1->2)-alpha-D-Man-(1->3)-[alpha-D-Man-(1->3)-alpha-D-Man-(1->6)]-beta-D-Man-(1->4)-beta-D-GlcNAc-(1->4)-alpha-D-GlcNAc-diphospho-di-trans,poly-cis-dolichol + a di-trans,poly-cis-dolichyl phosphate + H(+) [RHEA:29527]
Member: dolichyl-P-Man:Man7GlcNAc2-PP-dolichol alpha-1,6-mannosyltransferase (EC 2.4.1.260). Genes: TCE0_042f15269 (A0A6V8HLC8)
  an alpha-D-Man-(1->2)-alpha-D-Man-(1->2)-alpha-D-Man-(1->3)-[alpha-D-Man-(1->2)-alpha-D-Man-(1->3)-alpha-D-Man-(1->6)]-beta-D-Man-(1->4)-beta-D-GlcNAc-(1->4)-alpha-D-GlcNAc-diphospho-di-trans,poly-cis-dolichol + a di-trans,poly-cis-dolichyl beta-D-mannosyl phosphate = an alpha-D-Man-(1->2)-alpha-D-Man-(1->2)-alpha-D-Man-(1->3)-[alpha-D-Man-(1->2)-alpha-D-Man-(1->3)-[alpha-D-Man-(1->6)]-alpha-D-Man-(1->6)]-beta-D-Man-(1->4)-beta-D-GlcNAc-(1->4)-alpha-D-GlcNAc-diphospho-di-trans,poly-cis-dolichol + a di-trans,poly-cis-dolichyl phosphate + H(+) [RHEA:29535]
Member: dolichyl-P-Glc:Glc2Man9GlcNAc2-PP-dolichol alpha-1,2-glucosyltransferase (EC 2.4.1.256). Genes: TCE0_022r06622 (A0A6V8HA95)
  an alpha-D-Glc-(1->3)-alpha-D-Glc-(1->3)-alpha-D-Man-(1->2)-alpha-D-Man-(1->2)-alpha-D-Man-(1->3)-[alpha-D-Man-(1->2)-alpha-D-Man-(1->3)-[alpha-D-Man-(1->2)-alpha-D-Man-(1->6)]-alpha-D-Man-(1->6)]-beta-D-Man-(1->4)-beta-D-GlcNAc-(1->4)-alpha-D-GlcNAc-diphospho-di-trans,poly-cis-dolichol + a di-trans,poly-cis-dolichyl beta-D-glucosyl phosphate = a alpha-D-Glc-(1->2)-alpha-D-Glc-(1->3)-alpha-D-Glc-(1->3)-alpha-D-Man-(1->2)-alpha-D-Man-(1->2)-alpha-D-Man-(1->3)-[alpha-D-Man-(1->2)-alpha-D-Man-(1->3)-[alpha-D-Man-(1->2)-alpha-D-Man-(1->6)]-alpha-D-Man-(1->6)]-beta-D-Man-(1->4)-beta-D-GlcNAc-(1->4)-alpha-D-GlcNAc-diphospho-di-trans,poly-cis-dolichol + a di-trans,poly-cis-dolichyl phosphate + H(+) [RHEA:29543]
Member: dolichyl-P-Glc:Glc1Man9GlcNAc2-PP-dolichol alpha-1,3-glucosyltransferase (EC 2.4.1.265). Genes: TCE0_015f03052 (A0A6V8H165)
  an alpha-D-Glc-(1->3)-alpha-D-Man-(1->2)-alpha-D-Man-(1->2)-alpha-D-Man-(1->3)-[alpha-D-Man-(1->2)-alpha-D-Man-(1->3)-[alpha-D-Man-(1->2)-alpha-D-Man-(1->6)]-alpha-D-Man-(1->6)]-beta-D-Man-(1->4)-beta-D-GlcNAc-(1->4)-alpha-D-GlcNAc-diphospho-di-trans,poly-cis-dolichol + a di-trans,poly-cis-dolichyl beta-D-glucosyl phosphate = an alpha-D-Glc-(1->3)-alpha-D-Glc-(1->3)-alpha-D-Man-(1->2)-alpha-D-Man-(1->2)-alpha-D-Man-(1->3)-[alpha-D-Man-(1->2)-alpha-D-Man-(1->3)-[alpha-D-Man-(1->2)-alpha-D-Man-(1->6)]-alpha-D-Man-(1->6)]-beta-D-Man-(1->4)-beta-D-GlcNAc-(1->4)-alpha-D-GlcNAc-diphospho-di-trans,poly-cis-dolichol + a di-trans,poly-cis-dolichyl phosphate + H(+) [RHEA:31307]
Member: ditrans,polycis-polyprenyl diphosphate synthase [(2E,6E)-farnesyl diphosphate specific] (EC 2.5.1.87). Genes: TCE0_023r07182 (A0A0B8MXS7)
  n isopentenyl diphosphate + (2E,6E)-farnesyl diphosphate = a di-trans,poly-cis-polyprenyl diphosphate + n diphosphate [RHEA:53008]
Member: dolichyl-phosphate-mannose--protein mannosyltransferase (EC 2.4.1.109). Genes: TCE0_039r13111 (A0A6N4SLM6)
  a di-trans,poly-cis-dolichyl beta-D-mannosyl phosphate + L-threonyl-[protein] = 3-O-(alpha-D-mannosyl)-L-threonyl-[protein] + a di-trans,poly-cis-dolichyl phosphate + H(+) [RHEA:53396]
  a di-trans,poly-cis-dolichyl beta-D-mannosyl phosphate + L-seryl-[protein] = 3-O-(alpha-D-mannosyl)-L-seryl-[protein] + a di-trans,poly-cis-dolichyl phosphate + H(+) [RHEA:17377]
Member: mannosyl-oligosaccharide 1,2-alpha-mannosidase (EC 3.2.1.113). Genes: TCE0_039f12786 (A0A6N4SL39), TCE0_017r03715 (A0A6V8H410)
  N(4)-(alpha-D-Man-(1->2)-alpha-D-Man-(1->2)-alpha-D-Man-(1->3)-[alpha-D-Man-(1->2)-alpha-D-Man-(1->3)-[alpha-D-Man-(1->2)-alpha-D-Man-(1->6)]-alpha-D-Man-(1->6)]-beta-D-Man-(1->4)-beta-D-GlcNAc-(1->4)-beta-D-GlcNAc)-L-asparaginyl-[protein] (N-glucan mannose isomer 9A1,2,3B1,2,3) + 4 H2O = N(4)-(alpha-D-Man-(1->3)-[alpha-D-Man-(1->3)-[alpha-D-Man-(1->6)]-alpha-D-Man-(1->6)]-beta-D-Man-(1->4)-beta-D-GlcNAc-(1->4)-beta-D-GlcNAc)-L-asparaginyl-[protein] (N-glucan mannose isomer 5A1,2) + 4 beta-D-mannose [RHEA:56008]
  N(4)-(alpha-D-Man-(1->2)-alpha-D-Man-(1->2)-alpha-D-Man-(1->3)-[alpha-D-Man-(1->3)-[alpha-D-Man-(1->2)-alpha-D-Man-(1->6)]-alpha-D-Man-(1->6)]-beta-D-Man-(1->4)-beta-D-GlcNAc-(1->4)-beta-D-GlcNAc)-L-asparaginyl-[protein] (N-glucan mannose isomer 8A1,2,3B1,3) + 3 H2O = N(4)-(alpha-D-Man-(1->3)-[alpha-D-Man-(1->3)-[alpha-D-Man-(1->6)]-alpha-D-Man-(1->6)]-beta-D-Man-(1->4)-beta-D-GlcNAc-(1->4)-beta-D-GlcNAc)-L-asparaginyl-[protein] (N-glucan mannose isomer 5A1,2) + 3 beta-D-mannose [RHEA:56028]
Other members. Genes: TCE0_003r00081 (A0A0B8MXN8), TCE0_038f12583 (A0A0B8MYI6), TCE0_050f18388 (A0A0B8MZ00), TCE0_044f17161 (A0A478EBU0), TCE0_018f05613 (A0A510NW39), TCE0_018r05762 (A0A510NWY5), TCE0_039r13315 (A0A6N4SLY6), TCE0_015f01408 (A0A6V8GYZ3), TCE0_033f08064 (A0A6V8H8V7), TCE0_033r08448 (A0A6V8H9S4), TCE0_033f09104 (A0A6V8HAF9), TCE0_033r08762 (A0A6V8HAL9), TCE0_034r11284 (A0A6V8HDN8), TCE0_042r14314 (A0A6V8HK90)
